Cholesterol biosynthesis I

Organism: Cucumis sativus
Source: Plant Reactome R-CSA-1119559; GO: obsolete cholesterol biosynthetic process via lathosterol (GO:0033490)

Inferred computationally, by protein orthology, from the curated rice pathway; names of forms and residue numbers follow that pathway's proteins.

Part of: Fatty acid and lipid metabolism

Steps, following the curated links (steps without a link are placed after those that make their inputs):

Step 1: 4,4-dimethyl-5alpha-cholesta-8,24-dien-3-beta-ol+NAD(P)H+O2->4alpha-hydroxymethyl-4beta-methyl-5alpha-cholesta-8,24-dien-3beta-ol+NAD(P)++H2O
Equation: 4,4-dimethyl-5alpha-cholesta-8,24-dien-3-beta-ol + NAD(P)H + O2 => 4alpha-hydroxymethyl-4beta-methyl-5alpha-cholesta-8,24-dien-3beta-ol + NAD(P)+ + H2O
Location: cytosol
Where:
  NAD(P)H = any of NADH, NADPH
  NAD(P)+ = any of NAD+, NADP+
Followed by: step 2

Step 2: 4alpha-hydroxymethyl-4beta-methyl-5alpha-cholesta-8,24-dien-3beta-ol+NAD(P)H+O2->4alpha-formyl-4beta-methyl-5alpha-cholesta-8,24-dien-3beta-ol+NAD(P)++H2O
Equation: 4alpha-hydroxymethyl-4beta-methyl-5alpha-cholesta-8,24-dien-3beta-ol + O2 + NAD(P)H => 4alpha-formyl-4beta-methyl-5alpha-cholesta-8,24-dien-3beta-ol + NAD(P)+ + 2 H2O
Location: cytosol
Followed by: step 3

Step 3: 4alpha-formyl-4beta-methyl-5alpha-cholesta-8,24-dien-3beta-ol+NAD(P)H+O2->4alpha-carboxy-4beta-methyl-5alpha-cholesta-8,24-dien-3beta-ol+NAD(P)++H2O
Equation: 4alpha-formyl-4beta-methyl-5alpha-cholesta-8,24-dien-3beta-ol + NAD(P)H + O2 => 4alpha-carboxy-4beta-methyl-5alpha-cholesta-8,24-dien-3beta-ol + NAD(P)+ + H2O
Location: cytosol
Catalyst: Csa_1G524750, C-4 methylsterol oxidase activity (EC 1.14.18.9)

Step 4: 4-alpha-methyl zymosterol+NAD(P)H+O2->4alpha-hydroxymethyl-5alpha-cholesta-8,24-dien-3beta-ol+NAD(P)++H2O
Equation: 4-alpha-methyl zymosterol + NAD(P)H + O2 => 4alpha-hydroxymethyl-5alpha-cholesta-8,24-dien-3beta-ol + NAD(P)+ + H2O
Location: cytosol
Followed by: step 5

Step 5: 4alpha-hydroxymethyl-5alpha-cholesta-8,24-dien-3beta-ol+NAD(P)H+O2->4alpha-formyl-5alpha-cholesta-8,24-dien-3beta-ol+NAD(P)++H2O
Equation: 4alpha-hydroxymethyl-5alpha-cholesta-8,24-dien-3beta-ol + NAD(P)H + O2 => 4alpha-formyl-5alpha-cholesta-8,24-dien-3beta-ol + NAD(P)+ + 2 H2O
Location: cytosol
Followed by: step 6

Step 6: 4alpha-formyl-5alpha-cholesta-8,24-dien-3beta-ol+NAD(P)H+O2->4alpha-carboxy-5alpha-cholesta-8,24-dien-3beta-ol+NAD(P)++H2O
Equation: 4alpha-formyl-5alpha-cholesta-8,24-dien-3beta-ol + NAD(P)H + O2 => 4alpha-carboxy-5alpha-cholesta-8,24-dien-3beta-ol + NAD(P)+ + H2O
Location: cytosol

Step 7: Farnesyl-diphosphate farnesyltransferase
Equation: FAPP => PPi + PSQPP
Location: cytosol
Catalyst: LOC101205767, obsolete farnesyl-diphosphate farnesyltransferase activity (EC 2.5.1.21)
Where:
  FAPP = 2-trans,6-trans-farnesyl diphosphate(3-)
  PSQPP = presqualene diphosphate
Followed by: step 8

Step 8: presqualene diphosphate+NAD(P)H->squalene+NAD(P)++diphosphate
Equation: PSQPP + NAD(P)H => SQNE + NAD(P)+ + PPi
Location: cytosol
Catalyst: LOC101205767, obsolete farnesyl-diphosphate farnesyltransferase activity (EC 2.5.1.21)
Where:
  SQNE = squalene

Step 9: zymosterol->5alpha-cholesta-7,24-dien-3beta-ol
Equation: ZSOL => 5alpha-cholesta-7,24-dien-3beta-ol
Location: cytosol
Catalyst: LOC101206897, cholestenol delta-isomerase activity (EC 5.3.3.5)
Where:
  ZSOL = zymosterol

Participating genes (3): Csa_1G524750, LOC101205767, LOC101206897